Galactose metabolism in Streptomyces capillispiralis

Class: Carbohydrate metabolism. Proteins placed by automatic annotation (unreviewed entries).

Member: galactokinase (EC 2.7.1.6). Genes: galK (FHX78_113979, A0A561TIN1)
  alpha-D-galactose + ATP = alpha-D-galactose 1-phosphate + ADP + H(+) [RHEA:13553]
Member: UDP-glucose--hexose-1-phosphate uridylyltransferase (EC 2.7.7.12). Genes: FHX78_113977 (A0A561TIR2)
  alpha-D-galactose 1-phosphate + UDP-alpha-D-glucose = alpha-D-glucose 1-phosphate + UDP-alpha-D-galactose [RHEA:13989]
Member: UDP-glucose 4-epimerase (EC 5.1.3.2). Genes: FHX78_11758 (A0A561T9N7), FHX78_113978 (A0A561TIN0), FHX78_114127 (A0A561TJ18)
  UDP-alpha-D-glucose = UDP-alpha-D-galactose [RHEA:22168]
